Shoot (tiller) formation and regulation of tiller angle

Organism: Glycine soja
Source: Plant Reactome R-GSO-9924451; GO: gravitropism (GO:0009630)

Inferred computationally, by protein orthology, from the curated rice pathway; names of forms and residue numbers follow that pathway's proteins.

Part of: Shoot gravitropism: development, growth, and architecture of shoot in response to gravity

Steps (the source gives no order):

1. Transcription of LIC
Outputs: Homologues of OsLIC
Compartment: nucleoplasm
Negative regulators: BZR/BES
Where:
  Homologues of OsLIC = any of LOC114377675, LOC114380480
  BZR/BES = any of Homologues of BES like (LOC_Os07g39220), Homologues of BZR1 (LOC_Os01g10610)
  Homologues of BES like (LOC_Os07g39220) = any of LOC114384723, LOC114414671, LOC114376172, LOC114394110, LOC114408658, LOC114420946
  Homologues of BZR1 (LOC_Os01g10610) = any of LOC114377241, LOC114379307, LOC114379308, LOC114376476
Follows, from another pathway: Phospho BZR/BES is dephosphorylated (in Brassinosteroid signaling)

2. Transcription of HSFA2D
Outputs: Homologues of HSFA2D
Compartment: nucleoplasm
Where:
  Homologues of HSFA2D = any of HSFA2D (LOC114399129), HSFA2D (LOC114402717), HSFA2D (LOC114370265), HSFA2D (LOC114372096), HSFA2D (LOC114372585), HSFA2D (LOC114406882)

3. Transcription of WOX6
Outputs: Homologues of WOX6
Compartment: nucleoplasm
Negative regulators: OsHOX1-OsHOX28
Where:
  Homologues of WOX6 = any of WOX6 (LOC114405728), WOX6 (LOC114399811)
  OsHOX1-OsHOX28 = complex of Homologues of OsHOX1, Ghost homologue of OsHOX28
  Homologues of OsHOX1 = any of OsHOX1 (LOC114394142), OsHOX1 (LOC114377476), OsHOX1 (LOC114423529)

4. Expression of OsEXPA5
Outputs: Homologues of EXPB5
Compartment: basolateral plasma membrane
Where:
  Homologues of EXPB5 = any of EXPB5 (LOC114370793), EXPB5 (LOC114375549), EXPB5 (LOC114413024), EXPB5 (LOC114405382), EXPB5 (LOC114369208)

Members (28): LOC114369208, LOC114370265, LOC114370793, LOC114372096, LOC114372585, LOC114375549, LOC114376172, LOC114376476, LOC114377241, LOC114377476, LOC114377675, LOC114379307, LOC114379308, LOC114380480, LOC114384723, LOC114394110, LOC114394142, LOC114399129, LOC114399811, LOC114402717, LOC114405382, LOC114405728, LOC114406882, LOC114408658, LOC114413024, LOC114414671, LOC114420946, LOC114423529